Coro2b
Organism: Mus musculus (translated from human by orthology)
Identifier: Q8BH44
Protein name: Coronin-2B

Regulation collected from pathway and interaction resources:
1. Creb1 (Cyclic AMP-responsive element-binding protein 1) activates Coro2b [SPIKE; PMID 20864035]
2. Ar (Androgen receptor) regulates transcription of Coro2b [HTRIdb; PMID 20610535]
3. Binding partners, no direction known: Appbp2 [HuRI, IntAct; PMID 25416956, 32296183]; Tsc22d1 [HPRD, SPIKE; PMID 16169070]; Vcl [HPRD, SPIKE; PMID 10224093, 16189514]